DNA replication in Kocuria tytonis

Class: Genetic information processing. Proteins placed by automatic annotation (unreviewed entries).

Member: ribonucleoside-diphosphate reductase (EC 1.17.4.1). Genes: nrdF (C1C97_001035, A0A495A8D8), nrdE (C1C97_002260, A0A495A8Y3)
  a 2'-deoxyribonucleoside 5'-diphosphate + [thioredoxin]-disulfide + H2O = a ribonucleoside 5'-diphosphate + [thioredoxin]-dithiol [RHEA:23252]
